KBase model GCF_000025125.1: Lipopolysaccharide biosynthesis
Organism: Candidatus Atelocyanobacterium thalassa isolate ALOHA
18 reactions and 6 genes.
The model file names no subsystems; reactions are grouped by the subsystem or pathway that their identifiers have in BiGG, VMH, KEGG or MetaCyc, so a group may be only a fragment of its pathway.

- UDP-N-acetylglucosamine + H+ + HMA -> UDP-3-O-(beta-hydroxymyristoyl)-N-acetylglucosamine + ACP in the cytosol. (R)-3-Hydroxytetradecanoly-[acyl-carrier-protein]:UDP-N-acetyl-glucosamine 3-O-(3-hydroxytetradecanoyl)transferase (EC 2.3.1.129), encoded by UCYN_RS00565. KEGG R04567.
- H2O + UDP-3-O-(beta-hydroxymyristoyl)-N-acetylglucosamine <-> Acetate + UDP-3-O-(beta-hydroxymyristoyl)-D-glucosamine in the cytosol. UDP-3-O-[(3R)-3-hydroxymyristoyl]-N-acetylglucosamine amidohydrolase (EC 3.5.1.108), encoded by UCYN_RS01735. KEGG R04587.
- UDP-3-O-(beta-hydroxymyristoyl)-D-glucosamine + HMA -> UDP-2,3-bis(3-hydroxytetradecanoyl)glucosamine + ACP in the cytosol. (3R)-3-hydroxymyristoyl-[acyl-carrier protein]:UDP-3-O-[(3R)-3-hydroxymyristoyl]-alpha-D-glucosamine N-acetyltransferase (EC 2.3.1.191), encoded by UCYN_RS01915. KEGG R04550.
- UDP-2,3-bis(3-hydroxytetradecanoyl)glucosamine + Lipid X <-> UDP + Lipid A disaccharide in the cytosol. UDP-2,3-bis(3-hydroxytetradecanoyl)glucosamine:2,3-bis-(3-hydroxytetradecanoyl)-alpha-D-glucosaminyl-1-phosphate 2,3-bis(3-hydroxytetradecanoyl)-glucosaminyltransferase (EC 2.4.1.182), encoded by UCYN_RS03815 and UCYN_RS00560. KEGG R04606.
- ATP + Lipid A disaccharide -> ADP + H+ + Lipid IV(A) in the cytosol. ATP:2,3,2',3'-tetrakis(3-hydroxytetradecanoyl)-D-glucosaminyl-beta-D-1,6-glucosaminyl-alpha-phosphate 4-O'-phosphotransferase (EC 2.7.1.130), no gene assigned. KEGG R04657.
- CMP-KDO + Lipid IV(A) -> CMP + H+ + KDO-lipid IV(A) in the cytosol. CMP-3-deoxy-D-manno-oct-2-ulosonate:lipid IVA 3-deoxy-D-manno-oct-2-ulosonate transferase (EC 2.4.99.12), no gene assigned. KEGG R04658.
- CMP-KDO + KDO-lipid IV(A) -> CMP + H+ + kdo2-lipid iva in the cytosol. CMP-3-deoxy-D-manno-oct-2-ulosonate:(KDO)-lipid IVA 3-deoxy-D-manno-oct-2-ulosonate transferase (EC 2.4.99.13), no gene assigned. KEGG R06285.
- kdo2-lipid iva + Dodecanoyl-ACP -> Lauroyl-KDO2-lipid IV(A) + ACP in the cytosol. Endotoxin Synthesis (lauroyl transferase) (EC 2.3.1.-, 2.3.1.241), no gene assigned. KEGG R05146.
- Lauroyl-KDO2-lipid IV(A) + Myristoyl-ACP -> kdo2-lipid a + ACP in the cytosol. Endotoxin Synthesis (myristoyl transferase) (EC 2.3.1.-), no gene assigned. KEGG R05075.
- H2O + UDP-2,3-bis(3-hydroxytetradecanoyl)glucosamine -> 2 H+ + UMP + Lipid X in the cytosol. UDP-2,3-bis[(3R)-3-hydroxymyristoyl]-alpha-D-glucosamine 2,3-bis[(3R)-3-hydroxymyristoyl]-beta-D-glucosaminyl 1-phosphate phosphohydrolase (EC 3.6.1.54), no gene assigned. KEGG R04549.
- H2O + Phosphoenolpyruvate + D-Arabinose5-phosphate -> Phosphate + 3-Deoxy-D-manno-octulosonate8-phosphate in the cytosol. phosphoenolpyruvate:D-arabinose-5-phosphate C-(1-carboxyvinyl)transferase (phosphate-hydrolysing, 2-carboxy-2-oxoethyl-forming) (EC 2.5.1.55, 4.1.2.16), no gene assigned. KEGG R03254.
- H2O + 3-Deoxy-D-manno-octulosonate8-phosphate -> Phosphate + KDO in the cytosol. 3-Deoxy-D-manno-octulosonate-8-phosphate 8-phosphohydrolase (EC 3.1.3.45), no gene assigned. KEGG R03350.
- CTP + KDO -> PPi + H+ + CMP-KDO in the cytosol. CTP:3-deoxy-D-manno-octulosonate cytidylyltransferase (EC 2.7.7.38), no gene assigned. KEGG R03351.
- Sedoheptulose7-phosphate -> D-Glycero-D-manno-heptose7-phosphate in the cytosol. D-glycero-beta-D-manno-heptose-7-phosphate aldose-ketose-isomerase (EC 5.3.1.28), no gene assigned. KEGG R09768.
- ATP + D-Glycero-D-manno-heptose7-phosphate -> ADP + H+ + D-Glycero-D-manno-heptose1-7-bisphosphate in the cytosol. ATP:D-glycero-beta-D-manno-heptose 7-phosphate 1-phosphotransferase (EC 2.7.1.167), no gene assigned. KEGG R05646.
- H2O + D-Glycero-D-manno-heptose1-7-bisphosphate -> Phosphate + D-Glycero-D-manno-heptose1-phosphate in the cytosol. D-glycero-beta-D-manno-heptose 1,7-bisphosphate 7-phosphohydrolase (EC 3.1.3.82), encoded by UCYN_RS03985. KEGG R05647.
- ATP + D-Glycero-D-manno-heptose1-phosphate -> PPi + ADP-D-glycero-D-manno-heptose in the cytosol. ATP:D-glycero-beta-D-manno-heptose 1-phosphate adenylyltransferase (EC 2.7.7.70), no gene assigned. KEGG R05644.
- ADP-D-glycero-D-manno-heptose -> ADP-L-glycero-D-manno-heptose in the cytosol. ADP-D-glycero-D-manno-heptose 6-epimerase (EC 5.1.3.20), no gene assigned. KEGG R05176.

Genes: UCYN_RS03985, UCYN_RS03815, UCYN_RS00560, UCYN_RS01915, UCYN_RS01735, UCYN_RS00565